Organism: Triticum turgidum
Source: MapMan bin assignment (PLAZA 5.0)

Genes assigned to this bin (2):
- TRITD6Av1G021250
- TRITD6Bv1G033560

MapMan bin: RNA processing > messenger ribonucleoparticle (mRNP) export > TREX/THO mRNP trafficking complex > THO subcomplex > component THOC7
Identifier: 16.10.1.1.6
Parent bin: RNA processing > messenger ribonucleoparticle (mRNP) export > TREX/THO mRNP trafficking complex > THO subcomplex
